Organism: Physcomitrium patens
Source: MapMan bin assignment (MapMan store resource 542)

Hydroxyproline-rich glycoprotein activities (16):
pp3c1_39880v3.1, pp3c16_8540v3.1, pp3c20_2940v3.1, pp3c4_26380v3.1, pp3c24_18410v3.1, pp3c14_17200v3.1, pp3c2_8470v3.1, pp3c10_20040v3.1, pp3c3_26530v3.1, pp3c21_16670v3.1, pp3c6_760v3.1, pp3c12_4670v3.1, pp3c25_5850v3.1, pp3c12_18450v3.1, pp3c10_16010v3.1, pp3c3_33250v3.1

Expansin activities (34):
pp3c18_19660v3.1, pp3c12_4560v3.1, pp3c3_16280v3.1, pp3c22_760v3.1, pp3c21_1940v3.1, pp3c7_12810v3.1, pp3c14_18510v3.1, pp3c11_12000v3.1, pp3c3_37280v3.1, pp3c7_12870v3.1, pp3c13_8440v3.1, pp3c14_18450v3.1, pp3c8_14900v3.1, pp3c24_9250v3.1, pp3c14_18590v3.1, pp3c21_1890v3.1, pp3c20_5780v3.1, pp3c7_25260v3.1, pp3c24_15400v3.1, pp3c14_18440v3.1, pp3c8_1330v3.1, pp3c8_1320v3.1, pp3c14_18030v3.1, pp3c18_19690v3.1, pp3c8_13470v3.1,
pp3c8_15200v3.1, pp3c8_870v3.1, pp3c14_18040v3.1, pp3c8_13450v3.1, pp3c13_20360v3.1, pp3c21_1850v3.1, pp3c22_3550v3.1, pp3c18_19720v3.1, pp3c7_12940v3.1

MapMan bin: Cell wall organisation > cell wall proteins
Identifier: 21.4
Parent bin: Cell wall organisation
Child terms with annotated genes: Cell wall organisation > cell wall proteins > hydroxyproline-rich glycoprotein activities (16); Cell wall organisation > cell wall proteins > expansin activities (34)
